Organism: Sungouiella intermedia. Proteins placed by automatic annotation (unreviewed entries).

Sub-pathway: L-homocysteine from S-adenosyl-L-homocysteine
Step 1 of 1: adenosylhomocysteinase (EC 3.13.2.1). Genes: SAMEA4029010_CIC11G00000004433 (A0A1L0BC79)
  S-adenosyl-L-homocysteine + H2O = L-homocysteine + adenosine [RHEA:21708]

Pathway: L-homocysteine biosynthesis (amino-acid biosynthesis) in Sungouiella intermedia.
